# RNA processing > RNA chaperone activities > RNA chaperone (CSP)

Organism: Fragaria vesca
Source: MapMan bin assignment (PLAZA 5.0)

Genes assigned to this bin (4):
FvH4_1g11721 FvH4_2g01580 FvH4_2g26420 FvH4_5g34610

Identifier: 16.7.1
Parent bin: RNA processing > RNA chaperone activities
